Dimethylallyl diphosphate biosynthesis in Vibrio ouci

Class: Isoprenoid biosynthesis. Proteins placed by automatic annotation (unreviewed entries).

Sub-pathway: dimethylallyl diphosphate from (2E)-4-hydroxy-3-methylbutenyl diphosphate
Step 1 of 1: 4-hydroxy-3-methylbut-2-enyl diphosphate reductase (EC 1.17.7.4). Genes: ispH (ELS82_13770, A0A4Y8WEB2)
  isopentenyl diphosphate + 2 oxidized [2Fe-2S]-[ferredoxin] + H2O = (2E)-4-hydroxy-3-methylbut-2-enyl diphosphate + 2 reduced [2Fe-2S]-[ferredoxin] + 2 H(+) [RHEA:24488]
  dimethylallyl diphosphate + 2 oxidized [2Fe-2S]-[ferredoxin] + H2O = (2E)-4-hydroxy-3-methylbut-2-enyl diphosphate + 2 reduced [2Fe-2S]-[ferredoxin] + 2 H(+) [RHEA:24825]
